Hydrogen sulfide biosynthesis in Rouxiella aceris

Class: Sulfur metabolism. Proteins placed by automatic annotation (unreviewed entries).

Sub-pathway: sulfite from sulfate
Step 1 of 3: sulfate adenylyltransferase (EC 2.7.7.4). Genes: cysD (GW590_13360, A0A848MHI4), cysN (GW590_13365, A0A848ML61)
  sulfate + ATP + H(+) = adenosine 5'-phosphosulfate + diphosphate [RHEA:18133]
Step 2 of 3: adenylyl-sulfate kinase (EC 2.7.1.25). Genes: cysC (GW590_13370, A0A848MLC5)
  adenosine 5'-phosphosulfate + ATP = 3'-phosphoadenylyl sulfate + ADP + H(+) [RHEA:24152]
Step 3 of 3: phosphoadenylyl-sulfate reductase (thioredoxin) (EC 1.8.4.8). Genes: cysH (GW590_13330, A0A848MLS1)
  [thioredoxin]-disulfide + sulfite + adenosine 3',5'-bisphosphate + 2 H(+) = [thioredoxin]-dithiol + 3'-phosphoadenylyl sulfate [RHEA:11724]

Sub-pathway: hydrogen sulfide from sulfite (NADPH route)
Step 1 of 1: assimilatory sulfite reductase (NADPH) (EC 1.8.1.2). Genes: cysI (GW590_13325, A0A848ML85), cysJ (GW590_13320, A0A848MLB7)
  hydrogen sulfide + 3 NADP(+) + 3 H2O = sulfite + 3 NADPH + 4 H(+) [RHEA:13801]
